Organism: Marinobacterium iners DSM 11526. Proteins placed by automatic annotation (unreviewed entries).

Sub-pathway: succinate from succinyl-CoA (ligase route)
Step 1 of 1: succinate--CoA ligase (ADP-forming) (EC 6.2.1.5); succinate--CoA ligase (GDP-forming) (EC 6.2.1.4). Genes: sucC (SAMN02745729_102165, A0A1H3ZTT5), sucD (SAMN02745729_102164, A0A1H3ZUU0)
  succinate + ATP + CoA = succinyl-CoA + ADP + phosphate [RHEA:17661]
  GTP + succinate + CoA = succinyl-CoA + GDP + phosphate [RHEA:22120]

Sub-pathway: fumarate from succinate (eukaryal route)
Step 1 of 1: succinate dehydrogenase (EC 1.3.5.1). Genes: SAMN02745729_102170 (A0A1H3ZUD1)
  a quinone + succinate = fumarate + a quinol [RHEA:40523]

Sub-pathway: (S)-malate from fumarate
Step 1 of 1: fumarate hydratase (EC 4.2.1.2). Genes: fumC (SAMN02745729_11367, A0A1H4FYK1)
  (S)-malate = fumarate + H2O [RHEA:12460]

Sub-pathway: oxaloacetate from (S)-malate (quinone route)
Step 1 of 1: malate dehydrogenase (quinone) (EC 1.1.5.4). Genes: mqo (SAMN02745729_102286, A0A1H4A6V4)
  (S)-malate + a quinone = a quinol + oxaloacetate [RHEA:46012]

Sub-pathway: isocitrate from oxaloacetate
Step 1 of 2: citrate synthase (unknown stereospecificity) (EC 2.3.3.16); citrate (Si)-synthase (EC 2.3.3.1). Genes: SAMN02745729_102173 (A0A1H3ZUN0)
  oxaloacetate + acetyl-CoA + H2O = citrate + CoA + H(+) [RHEA:16845]
Step 1 of 2: citrate synthase (unknown stereospecificity) (EC 2.3.3.16); citrate (Si)-synthase (EC 2.3.3.1); 2-methylcitrate synthase (EC 2.3.3.5). Genes: SAMN02745729_103177 (A0A1H4B623)
  oxaloacetate + acetyl-CoA + H2O = citrate + CoA + H(+) [RHEA:16845]
  propanoyl-CoA + oxaloacetate + H2O = (2S,3S)-2-methylcitrate + CoA + H(+) [RHEA:23780]
Step 2 of 2: aconitate hydratase (EC 4.2.1.3). Genes: SAMN02745729_11337 (A0A1H4FZQ7)
  citrate = D-threo-isocitrate [RHEA:10336]
Step 2 of 2: aconitate hydratase (EC 4.2.1.3); 2-methylisocitrate dehydratase (EC 4.2.1.99). Genes: SAMN02745729_10255 (A0A1H3ZIR5)
  citrate = D-threo-isocitrate [RHEA:10336]
  (2S,3R)-3-hydroxybutane-1,2,3-tricarboxylate = 2-methyl-cis-aconitate + H2O [RHEA:17941]

Not placed at a step:
Other members. Genes: SAMN02745729_102171 (A0A1H3ZUD5)

Pathway: tricarboxylic acid cycle (carbohydrate metabolism) in Marinobacterium iners DSM 11526.
